MapMan bin: Protein biosynthesis > translation initiation > Pre-Initiation Complex (PIC) module > eIF2 Met-tRNA binding factor activity > eIF2 Met-tRNA binding factor complex > component eIF2-beta
Species: Calamus simplicifolius
Database: MapMan bin assignment (PLAZA 5.0)
Identifier: 17.4.1.2.1.2
Parent bin: Protein biosynthesis > translation initiation > Pre-Initiation Complex (PIC) module > eIF2 Met-tRNA binding factor activity > eIF2 Met-tRNA binding factor complex

Genes assigned to this bin (3):
- CALSI_Maker00004911
- CALSI_Maker00016046
- CALSI_Maker00004568
